Galactose metabolism in Zoogloea oleivorans

Class: Carbohydrate metabolism. Proteins placed by automatic annotation (unreviewed entries).

Member: UDP-glucose 4-epimerase (EC 5.1.3.2). Genes: galE (ETQ85_12365, A0A6C2CS95)
  UDP-alpha-D-glucose = UDP-alpha-D-galactose [RHEA:22168]
